Organism: Sorghum bicolor
Source: PlantRegMap
Method: promoter motif matches that lie in conserved elements or pass the FunTFBS conservation filter

Targets with a functional binding site (FunTFBS) (7):
Sobic.003G331200, Sobic.001G087700, Sobic.003G229800, Sobic.003G108800, Sobic.001G462700, Sobic.009G169000, Sobic.006G132800

Targets with a motif in a conserved element (36):
Sobic.006G104500, Sobic.001G086500, Sobic.001G031200, Sobic.010G102800, Sobic.007G191150, Sobic.008G062700, Sobic.003G024600, Sobic.006G167700, Sobic.006G199800, Sobic.003G258900, Sobic.009G038701, Sobic.001G423633, Sobic.009G114800, Sobic.001G099700, Sobic.008G077400, Sobic.001G395600, Sobic.004G162500, Sobic.006G107600, Sobic.006G092400, Sobic.005G139750, Sobic.006G137500, Sobic.006G042900, Sobic.004G162600, Sobic.003G241600, Sobic.005G130700,
Sobic.002G339200, Sobic.003G297800, Sobic.002G143700, Sobic.003G047300, Sobic.001G155000, Sobic.007G051700, Sobic.001G247400, Sobic.006G160000, Sobic.010G097100, Sobic.009G174500, Sobic.009G222600

Regulon: Sobic.001G036800 targets
